Organism: Marchantia polymorpha
Source: MpolymorphaCyc enzyme list, placed on PMN pathways by enzyme name (computationally predicted pathway/genome database)

Steps:
1. H+ + pyruvate + D-glyceraldehyde 3-phosphate => 1-deoxy-D-xylulose 5-phosphate + CO2 (EC 2.2.1.7)
   enzyme: 1-deoxy-D-xylulose-5-phosphate synthase, encoded by Mapoly0070s0009, Mapoly0015s0196
2. 1-deoxy-D-xylulose 5-phosphate + NADPH + H+ => 2-C-methyl-D-erythritol 4-phosphate + NADP+ (EC 1.1.1.267)
   enzyme: 1-deoxy-D-xylulose 5-phosphate reductoisomerase, encoded by Mapoly0064s0074, Mapoly0034s0078
3. H+ + 2-C-methyl-D-erythritol 4-phosphate + CTP => 4-(cytidine 5'-diphospho)-2-C-methyl-D-erythritol + diphosphate (EC 2.7.7.60)
   enzyme: 2-C-methyl-D-erythritol 4-phosphate cytidylyltransferase, encoded by Mapoly0006s0146
4. 4-(cytidine 5'-diphospho)-2-C-methyl-D-erythritol + ATP => H+ + 2-phospho-4-(cytidine 5'-diphospho)-2-C-methyl-D-erythritol + ADP (EC 2.7.1.148)
   enzyme: 4-(cytidine 5'-diphospho)-2-C-methyl-D-erythritol kinase, encoded by Mapoly0033s0031
5. 2-phospho-4-(cytidine 5'-diphospho)-2-C-methyl-D-erythritol => 2-C-methyl-D-erythritol-2,4-cyclodiphosphate + CMP (EC 4.6.1.12)
   enzyme: 2-C-methyl-D-erythritol 2,4-cyclodiphosphate synthase, encoded by Mapoly0107s0035
6. 2-C-methyl-D-erythritol-2,4-cyclodiphosphate + 2 reduced ferredoxin [iron-sulfur] cluster + H+ => (E)-4-hydroxy-3-methylbut-2-en-1-yl diphosphate + 2 oxidized ferredoxin [iron-sulfur] cluster + H2O (EC 1.17.7.1)
   enzyme: 4-hydroxy-3-methylbut-2-en-1-yl diphosphate synthase, encoded by Mapoly0048s0084
7. (E)-4-hydroxy-3-methylbut-2-en-1-yl diphosphate + 2 reduced ferredoxin [iron-sulfur] cluster + 2 H+ => 3-methylbut-3-en-1-yl diphosphate + 2 oxidized ferredoxin [iron-sulfur] cluster + H2O (EC 1.17.7.4)
   enzyme: isopentenyl-diphosphate:NAD(P)+ oxidoreductase, encoded by Mapoly0048s0083
8. 3-methylbut-3-en-1-yl diphosphate <=> prenyl diphosphate (EC 5.3.3.2)
   enzyme: isopentenyl-diphosphate Delta-isomerase, encoded by Mapoly0066s0080, Mapoly0059s0059
9. (E)-4-hydroxy-3-methylbut-2-en-1-yl diphosphate + 2 reduced ferredoxin [iron-sulfur] cluster + 2 H+ => prenyl diphosphate + 2 oxidized ferredoxin [iron-sulfur] cluster + H2O (EC 1.17.7.4)
   enzyme: dimethylallyl-diphosphate:NAD(P)+ oxidoreductase, encoded by Mapoly0048s0083
   follows step 6

Genes (11): Mapoly0070s0009, Mapoly0015s0196, Mapoly0064s0074, Mapoly0034s0078, Mapoly0006s0146, Mapoly0033s0031, Mapoly0107s0035, Mapoly0048s0084, Mapoly0048s0083, Mapoly0066s0080, Mapoly0059s0059

The pathway described above is: methylerythritol phosphate pathway II

Identifier: PWY-7560
Synonyms: nonmevalonate isopentenyl diphosphate biosynthesis; methylerythritol phosphate degradation; MEP degradation; deoxyxylulose phosphate pathway; DOXP pathway; Rohmer pathway; isopentenyl diphosphate biosynthesis -- mevalonate-independent; nonmevalonate isoprenoid pathway; MEP pathway
Pathway class: Methylerythritol Phosphate Pathways
Linked pathways: pyruvate -> Glycolysis; D-glyceraldehyde 3-phosphate -> Glycolysis; 3-methylbut-3-en-1-yl diphosphate -> geranyl diphosphate biosynthesis -> Polyprenyl Biosynthesis
Evidence in the reference record: computational

Summary (from the reference record of this pathway):
General Background The biosynthesis of isopentenyl diphosphate (IPP) can occur via two distinct routes: the mevalonate pathway I (MVA pathway) and the methylerythritol phosphate pathway I (MEP pathway, this pathway) [PMID 11078528]. In the former, IPP is synthesized from the condensation of three acetyl-CoA molecules; in the MEP pathway IPP is synthesized via the condensation of pyruvate and D-glyceraldehyde 3-phosphate. For many years, the MVA pathway was considered to be the sole source of IPP in all living organisms. However, several inconsistencies led to the discovery of the MEP pathway in bacteria and plants. In plants the MVA pathway is located in the cytosol whilst the MEP pathway is found in plastids. The MEP pathway is present in most eubacteria, unicellular green algae, the chloroplasts of phototrophic organisms and some unicellular eukaryotes related to photosynthetic phyla, such as the Plasmodium parasites [PMID 15473867]. About This Pathway Isopentenyl diphosphate (IPP) and its isomer dimethylallyl diphosphate (DMAPP) are the fundamental units in isoprenoid biosynthesis. Both are produced from D-glyceraldehyde 3-phosphate and pyruvate via this pathway. D-glyceraldehyde-3-phosphate and pyruvate are initially combined to yield 1-deoxy-D-xylulose 5-phosphate (DOXP). DOXP is then rearranged and reduced to generate the pathway's namesake compound, 2-C-methyl-D-erythritol 4-phosphate (MEP). Interestingly, two rather different enzymes, that share no sequence homology, are able to catalyze this reaction - the DXR enzymes, and the DRL (DXR-like) enzymes [PMID 20660776]. In the third reaction MEP is converted into 4-(cytidine 5'-diphospho)-2-C-methyl-D-erythritol, which is subsequently phosphorylated at the 2 position hydroxy group, yielding 2-phospho-4-(cytidine 5'-diphospho)-2-C-methyl-D-erythritol. This product is then converted into 2-C-methyl-D-erythritol-2,4-cyclodiphosphate. Subsequently, it is reduced to generate 1-hydroxy-2-methyl-2-(E)-butenyl 4-diphosphate [PMID 12198182]. This diphosphate compound is converted by a single enzyme into a 5-6:1 ratio of IPP and DMAPP in the final step. In Escherichia coli this ratio is subsequently adjusted to 3:7 by isopentenyl diphosphate isomerase. IPP and DMAPP serve as the basic building blocks of polyisoprenoid biosynthesis. The difference between this pathway variant and the bacterial variant described in methylerythritol phosphate pathway I is the conversion of 1-hydroxy-2-methyl-2-(E)-butenyl 4-diphosphate to 2-C-methyl-D-erythritol-2,4-cyclodiphosphate. In this variant, that enzyme utilizes ferredoxin as the electron donor (EC 1.17.7.1, (E)-4-hydroxy-3-methylbut-2-enyl-diphosphate synthase (ferredoxin)), while in the other variant the enzyme utilizes flavodoxin (EC-1.17.7.b). This pathway, which is not present in humans, is involved in production of phosphate-containing antigens recognized by γ-δ T lymphocytes [PMID 11675382].
